Organism: Roseobacter litoralis Och 149, genome GCF_000154785.2 (Alphaproteobacteria); 5 of 8 orthologous groups of one pathway present.

- PdxB, 4-phosphoerythronate dehydrogenase (COG1052; EC 1.1.1.290): RLO149_RS13110 (WP_013962576.1, 312 aa), RLO149_RS13600 (WP_013962672.1, 328 aa), RLO149_RS17835 (WP_044025732.1, 323 aa), RLO149_RS18690 (WP_013963640.1, 309 aa)
- dxs, Deoxyxylulose-5-phosphate synthase (COG1154; EC 2.2.1.7): RLO149_RS19680 (WP_013963834.1, 642 aa), RLO149_RS21755 (WP_013984579.1, 645 aa)
- pdxA, 4-hydroxy-L-threonine phosphate dehydrogenase PdxA (COG1995; EC 1.1.1.262): RLO149_RS11405 (WP_013962245.1, 326 aa)
- pdxJ, Pyridoxine 5'-phosphate synthase PdxJ (COG0854; EC 2.6.99.2): RLO149_RS15735 (WP_013963097.1, 255 aa), RLO149_RS16640 (WP_044025709.1, 249 aa)
- pdxH, Pyridoxine/pyridoxamine 5'-phosphate oxidase (COG0259; EC 1.4.3.5): RLO149_RS11740 (WP_013962311.1, 201 aa)
Not found in this genome: pdxK (COG2240), SNZ1 (COG0214), SNZ2 (COG0311)

Pathway or system: Pyridoxal phosphate biosynthesis.
